Galactose metabolism - Chromobacterium phragmitis IIBBL 274-1
KEGG pathway chrb00052
Organism: Chromobacterium phragmitis IIBBL 274-1 (Prokaryotes > Bacteria > Betaproteobacteria > Chromobacterium)
The steps and any description are KEGG's general ones. This genome's genes are matched to them by orthology.
Class: Metabolism > Carbohydrate metabolism

Galactose degradation, Leloir pathway, galactose => alpha-D-glucose-1P (module M00632, partly present)
(1) D-Galactose <=> alpha-D-Galactose (R10619, EC 5.1.3.3). Catalysed by aldose 1-epimerase: DK843_20110.
(2) alpha-D-Galactose => alpha-D-Galactose 1-phosphate. Reaction R01092. No gene is listed for this step.
(3) alpha-D-Galactose 1-phosphate + UDP-glucose <=> UDP-alpha-D-galactose + D-Glucose 1-phosphate. Reaction R00955. No gene is listed for this step.
(4) UDP-alpha-D-galactose <=> UDP-glucose. UDP-glucose <=> UDP-alpha-D-galactose (R00291, EC 5.1.3.2). Catalysed by UDP-glucose 4-epimerase: galE (DK843_12135).

Further reactions
* D-Tagatose 6-phosphate <=> D-Tagatose 1,6-bisphosphate. D-Tagatose 6-phosphate + ATP <=> D-Tagatose 1,6-bisphosphate + ADP (R03236, EC 2.7.1.11). Catalysed by ATP-dependent phosphofructokinase / diphosphate-dependent phosphofructokinase: DK843_21485.
* alpha-D-Glucose <=> alpha-D-Glucose 6-phosphate. ATP + alpha-D-Glucose <=> ADP + alpha-D-Glucose 6-phosphate (R01786, EC 2.7.1.2). Catalysed by glucokinase: DK843_14230.
* D-Glucose 1-phosphate <=> UDP-glucose. UTP + D-Glucose 1-phosphate <=> Diphosphate + UDP-glucose (R00289, EC 2.7.7.9). Catalysed by UTP--glucose-1-phosphate uridylyltransferase: galU (DK843_10025), galU (DK843_12110).
* D-Glucose 1-phosphate <=> alpha-D-Glucose 6-phosphate (R00959, EC 5.4.2.2). Catalysed by phosphomannomutase / phosphoglucomutase: DK843_00840.
